Coenzyme A biosynthesis in Thomasclavelia spiroformis DSM 1552

Class: Cofactor biosynthesis. Proteins placed by automatic annotation (unreviewed entries).

Sub-pathway: CoA from (R)-pantothenate
Step 1 of 5: pantothenate kinase (EC 2.7.1.33). Genes: coaX (CLOSPI_01335, B1C278)
  (R)-pantothenate + ATP = (R)-4'-phosphopantothenate + ADP + H(+) [RHEA:16373]
Step 3 of 5: phosphopantothenoylcysteine decarboxylase (EC 4.1.1.36); phosphopantothenate--cysteine ligase (CTP) (EC 6.3.2.5). Genes: coaBC (CLOSPI_01334, B1C277)
  N-[(R)-4-phosphopantothenoyl]-L-cysteine + H(+) = (R)-4'-phosphopantetheine + CO2 [RHEA:16793]
  (R)-4'-phosphopantothenate + L-cysteine + CTP = N-[(R)-4-phosphopantothenoyl]-L-cysteine + CMP + diphosphate + H(+) [RHEA:19397]
Step 4 of 5: pantetheine-phosphate adenylyltransferase (EC 2.7.7.3). Genes: coaD (CLOSPI_01721, B1C3A5)
  (R)-4'-phosphopantetheine + ATP + H(+) = 3'-dephospho-CoA + diphosphate [RHEA:19801]
Step 5 of 5: dephospho-CoA kinase (EC 2.7.1.24). Genes: coaE (CLOSPI_00141, B1BYY7)
  3'-dephospho-CoA + ATP = ADP + CoA + H(+) [RHEA:18245]
